Organism: Raphanus raphanistrum
Source: PlantRegMap
Method: promoter scan with the factor's binding motif, no further support

Genes with the motif in their promoter (710):
RrC852_p2, RrC5695_p1, RrC106_p4, RrC4356_p1, RrC1911_p4, RrC949_p6, RrC23810_p1, RrC3956_p3, RrC3739_p5, RrC642_p4, RrC5468_p2, RrC506_p5, RrC10264_p2, RrC941_p3, RrC14531_p1, RrC5282_p3, RrC247_p8, RrC1777_p5, RrC1988_p2, RrC1196_p4, RrC3911_p2, RrC8813_p3, RrC4527_p2, RrC7529_p1, RrC2729_p2,
RrC1692_p3, RrC3508_p2, RrC645_p1, RrC2442_p3, RrC10329_p1, RrC7205_p3, RrC2580_p3, RrC12231_p2, RrC7293_p3, RrC22538_p1, RrC2261_p2, RrC6712_p2, RrC7467_p1, RrC62_p4, RrC4040_p2, RrC6443_p2, RrC20_p17, RrC21584_p1, RrC808_p3, RrC3793_p1, RrC9246_p1, RrC34_p1, RrC9723_p1, RrC2161_p2, RrC22061_p1,
RrC4666_p3, RrC4424_p2, RrC5297_p2, RrC4331_p2, RrC1239_p4, RrC29416_p1, RrC30427_p1, RrC12824_p1, RrC2589_p1, RrC328_p1, RrC172_p1, RrC3464_p1, RrC27250_p1, RrC30549_p1, RrC1887_p4, RrC30122_p1, RrC2506_p3, RrC4533_p2, RrC3648_p1, RrC127_p3, RrC24034_p1, RrC13997_p2, RrC580_p5, RrC646_p5, RrC2313_p4,
RrC21376_p1, RrC3647_p3, RrC3100_p4, RrC4053_p1, RrC23381_p1, RrC1132_p3, RrC3306_p5, RrC2279_p3, RrC3693_p3, RrC419_p6, RrC32961_p1, RrC250_p1, RrC8074_p3, RrC892_p3, RrC5815_p1, RrC16396_p1, RrC1023_p3, RrC16784_p1, RrC6439_p3, RrC25395_p1, RrC8280_p1, RrC4340_p3, RrC27775_p1, RrC19125_p2, RrC32308_p1,
RrC1552_p6, RrC1615_p4, RrC9481_p2, RrC5229_p1, RrC33619_p1, RrC5482_p3, RrC1728_p1, RrC951_p8, RrC9235_p2, RrC13044_p1, RrC10703_p1, RrC2745_p1, RrC1429_p2, RrC237_p6, RrC3287_p4, RrC29862_p1, RrC357_p2, RrC19177_p1, RrC12445_p1, RrC5036_p2, RrC8196_p1, RrC27466_p1, RrC1273_p3, RrC3100_p3, RrC24496_p1,
RrC159_p1, RrC245_p7, RrC4661_p4, RrC11301_p1, RrC5510_p2, RrC1464_p4, RrC17830_p1, RrC7887_p2, RrC2114_p2, RrC3264_p1, RrC7735_p2, RrC1852_p1, RrC26391_p1, RrC257_p6, RrC16700_p1, RrC371_p8, RrC419_p5, RrC10086_p1, RrC3619_p2, RrC4470_p6, RrC14523_p1, RrC2567_p1, RrC8441_p2, RrC3375_p2, RrC257_p8,
RrC11780_p1, RrC8058_p2, RrC787_p3, RrC861_p4, RrC6578_p1, RrC21131_p1, RrC18400_p2, RrC710_p5, RrC194_p4, RrC559_p10, RrC19088_p1, RrC421_p9, RrC7993_p2, RrC9766_p1, RrC7228_p1, RrC5062_p2, RrC3147_p4, RrC21069_p1, RrC12418_p1, RrC1145_p7, RrC1645_p2, RrC1257_p6, RrC8980_p1, RrC2218_p2, RrC39_p9,
RrC12891_p1, RrC79_p2, RrC1143_p4, RrC394_p2, RrC1878_p4, RrC3918_p3, RrC2850_p5, RrC10405_p1, RrC235_p1, RrC62_p3, RrC13484_p1, RrC6500_p1, RrC1698_p2, RrC2553_p1, RrC136_p9, RrC9236_p1, RrC18618_p1, RrC13699_p1, RrC1287_p3, RrC9488_p1, RrC723_p4, RrC28020_p2, RrC845_p4, RrC24122_p1, RrC4285_p1,
RrC761_p2, RrC495_p3, RrC16733_p1, RrC3492_p1, RrC25189_p1, RrC3965_p1, RrC3785_p2, RrC1539_p2, RrC3743_p1, RrC23035_p1, RrC2883_p3, RrC3744_p1, RrC13694_p1, RrC2939_p2, RrC1448_p4, RrC20040_p1, RrC9711_p2, RrC3082_p1, RrC740_p5, RrC1852_p2, RrC3955_p4, RrC13074_p1, RrC5240_p3, RrC8886_p2, RrC100_p13,
RrC4538_p3, RrC6670_p2, RrC3206_p2, RrC13395_p1, RrC10157_p1, RrC23455_p1, RrC5999_p1, RrC8777_p2, RrC29815_p1, RrC1582_p1, RrC2627_p4, RrC314_p9, RrC5167_p1, RrC4817_p3, RrC1110_p1, RrC1298_p1, RrC1530_p1, RrC9051_p2, RrC23901_p1, RrC13500_p1, RrC2257_p2, RrC1782_p2, RrC11792_p1, RrC833_p1, RrC938_p5,
RrC2568_p1, RrC1611_p1, RrC1688_p6, RrC3311_p3, RrC9799_p4, RrC15540_p1, RrC50978_p1, RrC3454_p4, RrC44_p3, RrC83_p11, RrC260_p1, RrC7484_p1, RrC2508_p1, RrC10455_p1, RrC3816_p3, RrC4592_p1, RrC3740_p2, RrC2884_p1, RrC195_p1, RrC4470_p5, RrC114_p2, RrC15646_p1, RrC1873_p1, RrC89_p8, RrC3723_p2,
RrC7236_p2, RrC10246_p2, RrC31152_p1, RrC31193_p2, RrC248_p2, RrC2353_p1, RrC7650_p1, RrC20320_p1, RrC7476_p3, RrC59159_p1, RrC30_p5, RrC148_p3, RrC5875_p1, RrC764_p3, RrC27003_p1, RrC8278_p1, RrC9957_p1, RrC493_p3, RrC21167_p1, RrC3356_p3, RrC681_p2, RrC3950_p2, RrC802_p2, RrC15_p6, RrC2583_p2,
RrC522_p7, RrC284_p7, RrC20963_p1, RrC421_p8, RrC85_p13, RrC475_p4, RrC32596_p1, RrC3086_p2, RrC8396_p2, RrC7979_p2, RrC27266_p1, RrC14112_p1, RrC1635_p7, RrC1615_p3, RrC10297_p1, RrC9586_p1, RrC6715_p1, RrC4577_p2, RrC10158_p1, RrC1096_p4, RrC5710_p3, RrC816_p9, RrC12747_p1, RrC6470_p2, RrC13534_p1,
RrC5240_p2, RrC4630_p3, RrC10033_p2, RrC828_p5, RrC9521_p1, RrC16209_p1, RrC2013_p5, RrC10847_p2, RrC16749_p1, RrC16269_p3, RrC292_p9, RrC7247_p1, RrC7604_p2, RrC624_p8, RrC7304_p1, RrC11292_p1, RrC15799_p1, RrC170_p11, RrC9364_p1, RrC4963_p1, RrC19349_p1, RrC2092_p1, RrC679_p1, RrC7778_p2, RrC14161_p1,
RrC5208_p2, RrC7948_p2, RrC1333_p3, RrC46_p7, RrC10242_p1, RrC1433_p1, RrC969_p1, RrC1263_p4, RrC12124_p4, RrC6932_p1, RrC2123_p3, RrC4676_p3, RrC1580_p4, RrC9098_p1, RrC4209_p1, RrC17307_p1, RrC28757_p1, RrC17608_p1, RrC2819_p4, RrC1865_p2, RrC2796_p1, RrC3783_p4, RrC8316_p2, RrC944_p2, RrC10975_p1,
RrC15135_p1, RrC27113_p1, RrC14010_p4, RrC541_p1, RrC10911_p1, RrC136_p8, RrC2123_p4, RrC2149_p3, RrC3318_p3, RrC6121_p1, RrC20250_p1, RrC12460_p2, RrC480_p5, RrC669_p6, RrC8281_p3, RrC10518_p1, RrC153_p3, RrC9897_p2, RrC1754_p2, RrC13126_p1, RrC2537_p1, RrC9616_p1, RrC8867_p1, RrC2832_p2, RrC41156_p1,
RrC13777_p2, RrC2139_p2, RrC234_p8, RrC219_p8, RrC7102_p1, RrC2092_p3, RrC2055_p1, RrC28020_p1, RrC1888_p5, RrC21220_p1, RrC11023_p2, RrC4037_p2, RrC1258_p1, RrC2279_p2, RrC9262_p4, RrC40_p2, RrC11666_p2, RrC288_p9, RrC7020_p1, RrC2479_p2, RrC14779_p1, RrC6794_p1, RrC484_p1, RrC2901_p1, RrC5263_p1,
RrC174_p6, RrC10420_p1, RrC2925_p2, RrC2506_p4, RrC148_p7, RrC228_p9, RrC111_p3, RrC16737_p1, RrC8431_p2, RrC10405_p2, RrC4023_p3, RrC14261_p2, RrC37434_p1, RrC7385_p3, RrC3284_p5, RrC9374_p1, RrC5968_p2, RrC5149_p1, RrC17148_p1, RrC3164_p1, RrC1837_p1, RrC6318_p1, RrC3930_p1, RrC1132_p4, RrC2729_p3,
RrC357_p3, RrC1695_p2, RrC12990_p1, RrC9593_p1, RrC6336_p3, RrC837_p5, RrC527_p6, RrC732_p2, RrC548_p1, RrC2074_p3, RrC10005_p2, RrC710_p1, RrC15_p5, RrC1458_p4, RrC9547_p1, RrC105_p2, RrC1561_p3, RrC89_p4, RrC402_p3, RrC7785_p1, RrC6287_p3, RrC10725_p1, RrC1067_p1, RrC861_p5, RrC16293_p1,
RrC1853_p1, RrC16705_p1, RrC10396_p3, RrC5296_p1, RrC5623_p3, RrC4730_p2, RrC98_p8, RrC199_p12, RrC6989_p1, RrC636_p2, RrC1854_p2, RrC16792_p2, RrC9931_p2, RrC12117_p1, RrC7276_p1, RrC9379_p1, RrC2614_p3, RrC321_p4, RrC7455_p1, RrC303_p2, RrC740_p6, RrC2773_p3, RrC13419_p1, RrC9026_p4, RrC761_p1,
RrC14853_p1, RrC10654_p3, RrC19651_p1, RrC508_p6, RrC9947_p2, RrC12766_p2, RrC3813_p3, RrC196_p8, RrC28105_p1, RrC3343_p4, RrC3638_p2, RrC513_p4, RrC41677_p1, RrC31404_p1, RrC7451_p2, RrC3638_p1, RrC977_p5, RrC5573_p1, RrC2020_p5, RrC102_p15, RrC6667_p2, RrC5002_p2, RrC10401_p1, RrC20627_p1, RrC155_p2,
RrC2020_p2, RrC887_p4, RrC8459_p1, RrC8778_p1, RrC7757_p1, RrC11700_p3, RrC33366_p1, RrC472_p2, RrC11075_p2, RrC5237_p1, RrC2763_p1, RrC8176_p1, RrC173_p13, RrC10765_p1, RrC2469_p3, RrC7499_p1, RrC244_p4, RrC18296_p1, RrC3267_p4, RrC7798_p1, RrC1177_p4, RrC6975_p1, RrC7921_p1, RrC11549_p1, RrC13111_p1,
RrC743_p4, RrC8439_p2, RrC138_p7, RrC11679_p1, RrC380_p14, RrC33_p9, RrC174_p7, RrC39_p13, RrC4791_p1, RrC302_p10, RrC7363_p3, RrC3084_p1, RrC4808_p1, RrC5518_p1, RrC616_p4, RrC3646_p2, RrC17743_p1, RrC946_p3, RrC16423_p2, RrC3622_p1, RrC4762_p1, RrC27507_p1, RrC588_p4, RrC319_p5, RrC1349_p3,
RrC5959_p1, RrC299_p5, RrC681_p3, RrC11249_p1, RrC1161_p3, RrC429_p8, RrC1407_p3, RrC556_p8, RrC42488_p1, RrC974_p2, RrC4889_p1, RrC3841_p2, RrC6208_p1, RrC16859_p1, RrC7941_p1, RrC2238_p3, RrC2392_p4, RrC2467_p2, RrC4252_p2, RrC186_p5, RrC34210_p1, RrC1234_p1, RrC196_p12, RrC1133_p1, RrC10751_p1,
RrC3766_p2, RrC8219_p1, RrC4661_p5, RrC24286_p1, RrC12068_p2, RrC7558_p1, RrC1026_p6, RrC1821_p1, RrC4944_p2, RrC476_p1, RrC12169_p1, RrC4528_p2, RrC2891_p2, RrC59_p7, RrC2400_p5, RrC3090_p2, RrC7658_p2, RrC24212_p1, RrC4130_p1, RrC179_p4, RrC152_p4, RrC3391_p3, RrC1851_p1, RrC617_p3, RrC4717_p2,
RrC3254_p1, RrC6670_p1, RrC39746_p1, RrC6288_p1, RrC25299_p1, RrC9295_p1, RrC4766_p4, RrC2908_p2, RrC3103_p5, RrC1461_p2, RrC524_p4, RrC936_p5, RrC5491_p1, RrC16402_p1, RrC5084_p1, RrC4032_p1, RrC683_p3, RrC1605_p4, RrC11231_p1, RrC25613_p1, RrC6274_p1, RrC315_p5, RrC4138_p3, RrC11874_p1, RrC2231_p4,
RrC8406_p2, RrC5226_p1, RrC857_p8, RrC1002_p1, RrC15584_p1, RrC8176_p2, RrC1151_p3, RrC4382_p2, RrC18642_p1, RrC7808_p3, RrC4766_p3, RrC79_p8, RrC3244_p1, RrC7361_p1, RrC6670_p3, RrC225_p4, RrC102_p13, RrC3346_p2, RrC1859_p4, RrC6968_p2, RrC1588_p5, RrC5510_p4, RrC9957_p2, RrC13017_p2, RrC874_p2,
RrC3202_p1, RrC5994_p2, RrC17053_p1, RrC9047_p2, RrC19461_p1, RrC6811_p1, RrC1879_p2, RrC31336_p1, RrC621_p7, RrC635_p6, RrC11510_p2, RrC14297_p1, RrC11510_p1, RrC21234_p1, RrC2959_p3, RrC3055_p1, RrC3219_p1, RrC8991_p1, RrC610_p6, RrC18310_p1, RrC4103_p1, RrC7921_p4, RrC52_p3, RrC4109_p2, RrC29163_p1,
RrC4658_p1, RrC81_p1, RrC1474_p2, RrC1407_p5, RrC3273_p1, RrC1283_p4, RrC13862_p1, RrC10079_p4, RrC434_p5, RrC3056_p1

Regulon: RrC10120_p1 targets
